Organism: Sporomusa malonica. Proteins placed by automatic annotation (unreviewed entries).

Sub-pathway: L-cysteine from L-serine
Step 1 of 2: serine O-acetyltransferase (EC 2.3.1.30). Genes: SAMN04488500_13318 (A0A1W2EXC6)
  L-serine + acetyl-CoA = O-acetyl-L-serine + CoA [RHEA:24560]
Step 2 of 2: cysteine synthase (EC 2.5.1.47). Genes: SAMN04488500_101124 (A0A1W1Y9S0)
  O-acetyl-L-serine + hydrogen sulfide = L-cysteine + acetate [RHEA:14829]

Pathway: L-cysteine biosynthesis (amino-acid biosynthesis) in Sporomusa malonica.
